# Ribosome biogenesis in eukaryotes - Bos taurus (cow)
KEGG pathway bta03008
Organism: Bos taurus (cow) (Eukaryotes > Animals > Mammals > Artiodactyla)
The steps and any description are KEGG's general ones. This genome's genes are matched to them by orthology.
Class: Genetic Information Processing > Translation

Ribosomes are the cellular factories responsible for making proteins. In eukaryotes, ribosome biogenesis involves the production and correct assembly of four rRNAs and about 80 ribosomal proteins. It requires hundreds of factors not present in the mature particle. In the absence of these proteins, ribosome biogenesis is stalled and cell growth is terminated even under optimal growth conditions. The primary pre-rRNA transcript is assembled into the 90S pre-ribosome, which contains both 40S and 60S assembly factors. Within this complex, the pre-rRNA is cleaved. pre-60S ribosomes are subjected to several sequential processing steps in the nucleoplasm involving numerous assembly intermediates before it is exported to the cytoplasm and matured into the 60S ribosomal subunit. The pre-40S ribosome is matured to the small ribosomal subunit in the cytoplasm by cleavage.

Genes:
- POP1 (511306): ribonucleases P/MRP protein subunit POP1 [K01164; EC 3.1.26.5]
- RN18S1 (493779): 18S ribosomal RNA [K01979]
- 112442758: 5S ribosomal RNA [K01981]
- 112443038: 5S ribosomal RNA [K01981]
- 112443250: 5S ribosomal RNA [K01981]
- 112443340: 5S ribosomal RNA [K01981]
- 112443528: 5S ribosomal RNA [K01981]
- 112444539: 5S ribosomal RNA [K01981]
- 112444652: 5S ribosomal RNA [K01981]
- 112446836: 5S ribosomal RNA [K01981]
- 112447570: 5S ribosomal RNA [K01981]
- 112447631: 5S ribosomal RNA [K01981]
- 112447896: 5S ribosomal RNA [K01981]
- 112448158: 5S ribosomal RNA [K01981]
- 112444653: 5.8S ribosomal RNA [K01986]
- CSNK2A1 (282419): casein kinase II subunit alpha [K03097; EC 2.7.11.1]
- CSNK2A2 (282420): casein kinase II subunit alpha' [K03097; EC 2.7.11.1]
- CSNK2B (539235): casein kinase II subunit beta [K03115]
- EIF6 (286811): eukaryotic translation initiation factor 6 [K03264]
- POP5 (507410): ribonuclease P/MRP protein subunit POP5 [K03537; EC 3.1.26.5]
- POP4 (614870): ribonuclease P protein subunit p29 isoform 1 [K03538; EC 3.1.26.5]
- RPP30 (615098): ribonuclease P protein subunit p30 [K03539; EC 3.1.26.5]
- DROSHA (540168): ribonuclease 3 isoform X1 [K03685; EC 3.1.26.3]
- GTPBP4 (524743): GTP-binding protein 4 [K06943]
- RIOK1 (516289): serine/threonine-protein kinase RIO1 isoform X1 [K07178; EC 2.7.11.1]
- RIOK2 (540772): serine/threonine-protein kinase RIO2 [K07179; EC 2.7.11.1]
- NMD3 (509871): 60S ribosomal export protein NMD3 [K07562]
- 101902622: GTP-binding nuclear protein Ran-like [K07936]
- 104973258: GTP-binding nuclear protein Ran-like [K07936]
- 132346044: GTP-binding nuclear protein Ran-like [K07936]
- RAN (540457): GTP-binding nuclear protein Ran [K07936]
- 786258: GTP-binding nuclear protein Ran [K07936]
- RCL1 (768075): RNA 3'-terminal phosphate cyclase-like protein [K11108]
- GAR1 (515057): H/ACA ribonucleoprotein complex subunit 1 [K11128]
- NHP2 (520891): H/ACA ribonucleoprotein complex subunit 2 [K11129]
- NOP10 (616675): H/ACA ribonucleoprotein complex subunit 3 [K11130]
- DKC1 (525619): H/ACA ribonucleoprotein complex subunit DKC1 [K11131; EC 5.4.99.-]
- NOB1 (360191): RNA-binding protein NOB1 [K11883]
- XRN1 (540834): 5'-3' exoribonuclease 1 [K12618; EC 3.1.13.-]
- XRN2 (517417): 5'-3' exoribonuclease 2 [K12619; EC 3.1.13.-]
- SNU13 (767931): NHP2-like protein 1 [K12845]
- REXO2 (540139): oligoribonuclease, mitochondrial precursor [K13288; EC 3.1.-.-]
- 132344734: nuclear RNA export factor 3-like [K14284]
- NXF1 (512136): nuclear RNA export factor 1 [K14284]
- NXF3 (523530): nuclear RNA export factor 3 isoform X1 [K14284]
- NXF2 (613789): nuclear RNA export factor 2 [K14284]
- 615581: nuclear RNA export factor 3 isoform X1 [K14284]
- 785244: LOW QUALITY PROTEIN: nuclear RNA export factor 3 [K14284]
- NXT2 (513043): NTF2-related export protein 2 [K14285]
- NXT1 (520351): NTF2-related export protein 1 [K14285]
- XPO1 (510568): exportin-1 [K14290]
- 112442863: small nucleolar RNA U3 [K14483]
- 112442864: small nucleolar RNA U3 [K14483]
- 112442865: small nucleolar RNA U3 [K14483]
- 112442866: small nucleolar RNA U3 [K14483]
- 112442867: small nucleolar RNA U3 [K14483]
- 112442868: small nucleolar RNA U3 [K14483]
- 112443347: small nucleolar RNA U3 [K14483]
- 112443683: small nucleolar RNA U3 [K14483]
- 112444655: small nucleolar RNA U3 [K14483]
- 112445280: small nucleolar RNA U3 [K14483]
- 112446151: small nucleolar RNA U3 [K14483]
- 112446511: small nucleolar RNA U3 [K14483]
- 112446512: small nucleolar RNA U3 [K14483]
- 112447200: small nucleolar RNA U3 [K14483]
- 112447644: small nucleolar RNA U3 [K14483]
- 112448633: small nucleolar RNA U3 [K14483]
- 112448949: small nucleolar RNA U3 [K14483]
- 112449396: small nucleolar RNA U3 [K14483]
- NAT10 (515001): RNA cytidine acetyltransferase [K14521; EC 2.3.1.-]
- RPP38 (511723): ribonuclease P protein subunit p38 [K14523; EC 3.1.26.5]
- RPP25L (512203): ribonuclease P protein subunit p25-like protein [K14525; EC 3.1.26.5]
- RPP25 (530688): ribonuclease P protein subunit p25 [K14525; EC 3.1.26.5]
- 101904946: ribonuclease P protein subunit p20-like [K14527; EC 3.1.26.5]
- POP7 (617906): ribonuclease P protein subunit p20 [K14527; EC 3.1.26.5]
- RPP40 (531274): ribonuclease P protein subunit p40 [K14530; EC 3.1.26.5]
- EFL1 (527607): elongation factor-like GTPase 1 [K14536; EC 3.6.5.-]
- GNL2 (507369): nucleolar GTP-binding protein 2 [K14537]
- GNL3 (506152): guanine nucleotide-binding protein-like 3 isoform X1 [K14538]
- GNL3L (507679): guanine nucleotide-binding protein-like 3-like protein [K14538]
- LSG1 (505082): large subunit GTPase 1 homolog [K14539; EC 3.6.1.-]
- NOL6 (782674): nucleolar protein 6 [K14544]
- RRP7 (512692): ribosomal RNA-processing protein 7 homolog A [K14545]
- WDR43 (538915): WD repeat-containing protein 43 [K14546]
- UTP4 (510315): U3 small nucleolar RNA-associated protein 4 homolog [K14548]
- UTP15 (526343): U3 small nucleolar RNA-associated protein 15 homolog [K14549]
- HEATR1 (617204): HEAT repeat-containing protein 1 [K14550]
- WDR75 (521240): WD repeat-containing protein 75 [K14552]
- UTP18 (505846): U3 small nucleolar RNA-associated protein 18 homolog [K14553]
- 112448582: LOW QUALITY PROTEIN: WD repeat-containing protein 36-like [K14554]
- WDR36 (514267): WD repeat-containing protein 36 isoform X1 [K14554]
- TBL3 (618429): transducin beta-like protein 3 [K14555]
- WDR3 (514870): WD repeat-containing protein 3 [K14556]
- UTP6 (614984): U3 small nucleolar RNA-associated protein 6 homolog [K14557]
- PWP2 (514336): periodic tryptophan protein 2 homolog isoform X1 [K14558]
- MPHOSPH10 (531149): U3 small nucleolar ribonucleoprotein protein MPP10 [K14559]
- 786173: LOW QUALITY PROTEIN: U3 small nucleolar ribonucleoprotein protein MPP10-like [K14559]
- IMP3 (511560): U3 small nucleolar ribonucleoprotein protein IMP3 [K14560]
- IMP4 (513405): U3 small nucleolar ribonucleoprotein protein IMP4 [K14561]
- TCOF1 (513591): treacle protein isoform X1 [K14562]
- FBLL1 (112447480): rRNA/tRNA 2'-O-methyltransferase fibrillarin-like protein 1 [K14563; EC 2.1.1.-]
- FBL (538548): rRNA 2'-O-methyltransferase fibrillarin [K14563; EC 2.1.1.-]
- NOP56 (404165): nucleolar protein 56 [K14564]
- NOP58 (507155): nucleolar protein 58 [K14565]
- FCF1 (508270): rRNA-processing protein FCF1 homolog [K14566]
- 783253: rRNA-processing protein FCF1 homolog [K14566]
- UTP14A (505324): U3 small nucleolar RNA-associated protein 14 homolog A [K14567]
- 505600: UTP14, U3 small nucleolar ribonucleoprotein, homolog A-like [K14567]
- EMG1 (515362): ribosomal RNA small subunit methyltransferase NEP1 [K14568; EC 2.1.1.260]
- BMS1 (514945): ribosome biogenesis protein BMS1 homolog [K14569]
- REXO6 (100335177): RNA exonuclease 1 homolog isoform X1 [K14570; EC 3.1.-.-]
- REXO1 (512048): RNA exonuclease 1 homolog [K14570; EC 3.1.-.-]
- REXO5 (532864): RNA exonuclease 5 [K14570; EC 3.1.-.-]
- NVL (532708): nuclear valosin-containing protein-like isoform X2 [K14571]
- MDN1 (535163): midasin [K14572]
- RBM28 (507132): RNA-binding protein 28 [K14573]
- SBDS (513237): ribosome maturation protein SBDS [K14574]
- AFG2A (100297992): ATPase family gene 2 protein homolog A isoform X1 [K14575]
- RMRP (100126828): RNA component of mitochondrial RNA processing endoribonuclease [K14576]
- AK6 (102216273): adenylate kinase isoenzyme 6 [K18532; EC 2.7.4.3]
